CDP-diacylglycerol biosynthesis in Nonomuraea jabiensis

Class: Phospholipid metabolism. Proteins placed by automatic annotation (unreviewed entries).

Sub-pathway: CDP-diacylglycerol from sn-glycerol 3-phosphate
Step 3 of 3: phosphatidate cytidylyltransferase (EC 2.7.7.41). Genes: HD596_004851 (A0A7W9G6F2)
  a 1,2-diacyl-sn-glycero-3-phosphate + CTP + H(+) = a CDP-1,2-diacyl-sn-glycerol + diphosphate [RHEA:16229]
